Pathway: Valine, leucine and isoleucine degradation - Semicossyphus pulcher (California sheephead)
KEGG pathway spul00280
Organism: Semicossyphus pulcher (California sheephead) (Eukaryotes > Animals > Fishes > other Teleostei)
Genes are placed on KEGG's reference pathway by orthology. The organism may not use every step.
Class: Metabolism > Amino acid metabolism

## Leucine degradation, leucine => acetoacetate + acetyl-CoA (module M00036, complete in this genome)
(1) L-Leucine <=> 4-Methyl-2-oxopentanoate. L-Leucine + 2-Oxoglutarate <=> 4-Methyl-2-oxopentanoate + L-Glutamate (R01090, EC 2.6.1.42). Catalysed by branched-chain amino acid aminotransferase: bcat1 (138599501), bcat2 (138604226).
(2) 4-Methyl-2-oxopentanoate + Enzyme N6-(lipoyl)lysine => [Dihydrolipoyllysine-residue (2-methylpropanoyl)transferase] S-(3-methylbutanoyl)dihydrolipoyllysine. 4-Methyl-2-oxopentanoate + Thiamin diphosphate <=> 3-Methyl-1-hydroxybutyl-ThPP + CO2 (R07601, EC 1.2.4.4). Catalysed by 2-oxoisovalerate dehydrogenase E1 component subunit alpha: bckdha (138597083); 2-oxoisovalerate dehydrogenase E1 component subunit beta: bckdhb (138584066). Then: 3-Methyl-1-hydroxybutyl-ThPP + Enzyme N6-(lipoyl)lysine <=> [Dihydrolipoyllysine-residue (2-methylpropanoyl)transferase] S-(3-methylbutanoyl)dihydrolipoyllysine + Thiamin diphosphate (R07602, EC 1.2.4.4). Catalysed by 2-oxoisovalerate dehydrogenase E1 component subunit alpha: bckdha; 2-oxoisovalerate dehydrogenase E1 component subunit beta: bckdhb.
(3) [Dihydrolipoyllysine-residue (2-methylpropanoyl)transferase] S-(3-methylbutanoyl)dihydrolipoyllysine => 3-Methylbutanoyl-CoA + Enzyme N6-(dihydrolipoyl)lysine. 3-Methylbutanoyl-CoA + Enzyme N6-(dihydrolipoyl)lysine <=> CoA + [Dihydrolipoyllysine-residue (2-methylpropanoyl)transferase] S-(3-methylbutanoyl)dihydrolipoyllysine (R04097, EC 2.3.1.168). Catalysed by 2-oxoisovalerate dehydrogenase E2 component (dihydrolipoyl transacylase): dbt (138606758).
(4) Enzyme N6-(dihydrolipoyl)lysine => Enzyme N6-(lipoyl)lysine. Enzyme N6-(dihydrolipoyl)lysine + NAD+ <=> Enzyme N6-(lipoyl)lysine + NADH + H+ (R07618, EC 1.8.1.4). Catalysed by dihydrolipoyl dehydrogenase: dldh (138612484).
(5) From the product of step 3: 3-Methylbutanoyl-CoA => 3-Methylcrotonyl-CoA. 3-Methylbutanoyl-CoA + FAD <=> 3-Methylcrotonyl-CoA + FADH2 (R04095, EC 1.3.8.7). Catalysed by acyl-CoA dehydrogenase: acadm (138612114).
(6) 3-Methylcrotonyl-CoA => 3-Methylglutaconyl-CoA. ATP + 3-Methylcrotonyl-CoA + HCO3- <=> ADP + Orthophosphate + 3-Methylglutaconyl-CoA (R04138, EC 6.4.1.4). Catalysed by 3-methylcrotonyl-CoA carboxylase alpha subunit: mccc1 (138607875); 3-methylcrotonyl-CoA carboxylase beta subunit: 138608021, mccc2 (138610369).
(7) 3-Methylglutaconyl-CoA <=> (S)-3-Hydroxy-3-methylglutaryl-CoA. (S)-3-Hydroxy-3-methylglutaryl-CoA <=> 3-Methylglutaconyl-CoA + H2O (R02085, EC 4.2.1.18). Catalysed by methylglutaconyl-CoA hydratase: auh (138605080).
(8) (S)-3-Hydroxy-3-methylglutaryl-CoA => Acetoacetate. (S)-3-Hydroxy-3-methylglutaryl-CoA <=> Acetyl-CoA + Acetoacetate (R01360, EC 4.1.3.4). Catalysed by hydroxymethylglutaryl-CoA lyase: hmgcll1 (138588476), hmgcl (138590974).

## Propanoyl-CoA metabolism, propanoyl-CoA => succinyl-CoA (module M00741, complete in this genome)
(1) Propanoyl-CoA => (S)-Methylmalonyl-CoA. ATP + Propanoyl-CoA + HCO3- <=> ADP + Orthophosphate + (S)-Methylmalonyl-CoA (R01859, EC 6.4.1.3). Catalysed by propionyl-CoA carboxylase alpha subunit: pcca (138588437); propionyl-CoA carboxylase beta subunit: pccb (138591131).
(2) (S)-Methylmalonyl-CoA <=> (R)-Methylmalonyl-CoA. (R)-Methylmalonyl-CoA <=> (S)-Methylmalonyl-CoA (R02765, EC 5.1.99.1). Catalysed by methylmalonyl-CoA/ethylmalonyl-CoA epimerase: mcee (138592652).
(3) (R)-Methylmalonyl-CoA <=> Succinyl-CoA (R00833, EC 5.4.99.2). Catalysed by methylmalonyl-CoA mutase: mmut (138584527).

## Further reactions
3-Methyl-2-oxobutanoic acid + Thiamin diphosphate => 2-Methyl-1-hydroxypropyl-ThPP. 3-Methyl-2-oxobutanoic acid + Thiamin diphosphate <=> 2-Methyl-1-hydroxypropyl-ThPP + CO2 (R07599, EC 1.2.4.4). Catalysed by 2-oxoisovalerate dehydrogenase E1 component subunit alpha: bckdha; 2-oxoisovalerate dehydrogenase E1 component subunit beta: bckdhb.
2-Methyl-1-hydroxypropyl-ThPP + Enzyme N6-(lipoyl)lysine <=> [Dihydrolipoyllysine-residue (2-methylpropanoyl)transferase] S-(2-methylpropanoyl)dihydrolipoyllysine + Thiamin diphosphate (R07600, EC 1.2.4.4). Catalysed by 2-oxoisovalerate dehydrogenase E1 component subunit alpha: bckdha; 2-oxoisovalerate dehydrogenase E1 component subunit beta: bckdhb.
(S)-3-Methyl-2-oxopentanoic acid + Thiamin diphosphate => 2-Methyl-1-hydroxybutyl-ThPP. (S)-3-Methyl-2-oxopentanoic acid + Thiamin diphosphate <=> 2-Methyl-1-hydroxybutyl-ThPP + CO2 (R07603, EC 1.2.4.4). Catalysed by 2-oxoisovalerate dehydrogenase E1 component subunit alpha: bckdha; 2-oxoisovalerate dehydrogenase E1 component subunit beta: bckdhb.
Enzyme N6-(lipoyl)lysine + 2-Methyl-1-hydroxybutyl-ThPP => [Dihydrolipoyllysine-residue (2-methylpropanoyl)transferase] S-(2-methylbutanoyl)dihydrolipoyllysine + Thiamin diphosphate. 2-Methyl-1-hydroxybutyl-ThPP + Enzyme N6-(lipoyl)lysine <=> [Dihydrolipoyllysine-residue (2-methylpropanoyl)transferase] S-(2-methylbutanoyl)dihydrolipoyllysine + Thiamin diphosphate (R07604, EC 1.2.4.4). Catalysed by 2-oxoisovalerate dehydrogenase E1 component subunit alpha: bckdha; 2-oxoisovalerate dehydrogenase E1 component subunit beta: bckdhb.
[Dihydrolipoyllysine-residue (2-methylpropanoyl)transferase] S-(2-methylbutanoyl)dihydrolipoyllysine => (S)-2-Methylbutanoyl-CoA + Enzyme N6-(dihydrolipoyl)lysine. (S)-2-Methylbutanoyl-CoA + Enzyme N6-(dihydrolipoyl)lysine <=> CoA + [Dihydrolipoyllysine-residue (2-methylpropanoyl)transferase] S-(2-methylbutanoyl)dihydrolipoyllysine (R03174, EC 2.3.1.168). Catalysed by 2-oxoisovalerate dehydrogenase E2 component (dihydrolipoyl transacylase): dbt.
(S)-2-Methylbutanoyl-CoA => 2-Methylbut-2-enoyl-CoA. (S)-2-Methylbutanoyl-CoA + Acceptor <=> 2-Methylbut-2-enoyl-CoA + Reduced acceptor (R03172, EC 1.3.8.1, 1.3.8.5, 1.3.8.7). Catalysed by butyryl-CoA dehydrogenase: acads (138602051); acyl-CoA dehydrogenase: acadm; short-chain 2-methylacyl-CoA dehydrogenase: acadsb (138593589).
2-Methylbut-2-enoyl-CoA => (2S,3S)-3-Hydroxy-2-methylbutanoyl-CoA. (2S,3S)-3-Hydroxy-2-methylbutanoyl-CoA <=> 2-Methylbut-2-enoyl-CoA + H2O (R04204, EC 4.2.1.17). Catalysed by enoyl-CoA hydratase: echs1 (138588635); enoyl-CoA hydratase / 3-hydroxyacyl-CoA dehydrogenase / 3,2-trans-enoyl-CoA isomerase: ehhadh (138592708); enoyl-CoA hydratase / long-chain 3-hydroxyacyl-CoA dehydrogenase: hadhaa (138585099), hadhab (138591001).
(2S,3S)-3-Hydroxy-2-methylbutanoyl-CoA <=> 2-Methylacetoacetyl-CoA. (2S,3S)-3-Hydroxy-2-methylbutanoyl-CoA + NAD+ <=> 2-Methylacetoacetyl-CoA + NADH + H+ (R04203, EC 1.1.1.178, 1.1.1.35). Catalysed by 3-hydroxyacyl-CoA dehydrogenase: hadh (138594762); enoyl-CoA hydratase / 3-hydroxyacyl-CoA dehydrogenase / 3,2-trans-enoyl-CoA isomerase: ehhadh; 3-hydroxyacyl-CoA dehydrogenase / 3-hydroxy-2-methylbutyryl-CoA dehydrogenase: hsd17b10 (138590368).
2-Methylacetoacetyl-CoA => Propanoyl-CoA + Acetyl-CoA. Propanoyl-CoA + Acetyl-CoA <=> CoA + 2-Methylacetoacetyl-CoA (R00927, EC 2.3.1.16). Catalysed by acetyl-CoA acyltransferase 2: acaa2 (138610402); acetyl-CoA acyltransferase: hadhb (138584485); acetyl-CoA acyltransferase 1: acaa1 (138594270).
Acetyl-CoA <=> Acetoacetyl-CoA. 2 Acetyl-CoA <=> CoA + Acetoacetyl-CoA (R00238, EC 2.3.1.16, 2.3.1.9). Catalysed by acetyl-CoA C-acetyltransferase: acat2 (138585425), acat1 (138598834); acetyl-CoA acyltransferase 2: acaa2; acetyl-CoA acyltransferase: hadhb; acetyl-CoA acyltransferase 1: acaa1.
Acetyl-CoA + Acetoacetyl-CoA => (S)-3-Hydroxy-3-methylglutaryl-CoA. (S)-3-Hydroxy-3-methylglutaryl-CoA + CoA <=> Acetyl-CoA + H2O + Acetoacetyl-CoA (R01978, EC 2.3.3.10). Catalysed by hydroxymethylglutaryl-CoA synthase: hmgcs1 (138609592).
[Dihydrolipoyllysine-residue (2-methylpropanoyl)transferase] S-(2-methylpropanoyl)dihydrolipoyllysine => 2-Methylpropanoyl-CoA + Enzyme N6-(dihydrolipoyl)lysine. 2-Methylpropanoyl-CoA + Enzyme N6-(dihydrolipoyl)lysine <=> CoA + [Dihydrolipoyllysine-residue (2-methylpropanoyl)transferase] S-(2-methylpropanoyl)dihydrolipoyllysine (R02662, EC 2.3.1.168). Catalysed by 2-oxoisovalerate dehydrogenase E2 component (dihydrolipoyl transacylase): dbt.
2-Methylpropanoyl-CoA => 2-Methylprop-2-enoyl-CoA. 2-Methylpropanoyl-CoA + Acceptor <=> 2-Methylprop-2-enoyl-CoA + Reduced acceptor (R02661, EC 1.3.8.1, 1.3.8.5, 1.3.8.7, 1.3.99.-). Catalysed by butyryl-CoA dehydrogenase: acads; acyl-CoA dehydrogenase: acadm; short-chain 2-methylacyl-CoA dehydrogenase: acadsb; isobutyryl-CoA dehydrogenase: acad8 (138597295).
2-Methylprop-2-enoyl-CoA => (S)-3-Hydroxyisobutyryl-CoA. 2-Methylprop-2-enoyl-CoA + H2O <=> (S)-3-Hydroxyisobutyryl-CoA (R04224, EC 4.2.1.17). Catalysed by enoyl-CoA hydratase: echs1; enoyl-CoA hydratase / 3-hydroxyacyl-CoA dehydrogenase / 3,2-trans-enoyl-CoA isomerase: ehhadh; enoyl-CoA hydratase / long-chain 3-hydroxyacyl-CoA dehydrogenase: hadhaa, hadhab.
(S)-3-Hydroxyisobutyryl-CoA => (S)-3-Hydroxyisobutyrate. (S)-3-Hydroxyisobutyryl-CoA + H2O <=> CoA + (S)-3-Hydroxyisobutyrate (R05064, EC 3.1.2.4). Catalysed by 3-hydroxyisobutyryl-CoA hydrolase: hibch (138592359).
(S)-3-Hydroxyisobutyrate <=> (S)-Methylmalonate semialdehyde. (S)-3-Hydroxyisobutyrate + NAD+ <=> (S)-Methylmalonate semialdehyde + NADH + H+ (R05066, EC 1.1.1.31). Catalysed by 3-hydroxyisobutyrate dehydrogenase: hibadhb (138583766), hibadha (138608468).
(S)-Methylmalonate semialdehyde => Methylmalonate. (S)-Methylmalonate semialdehyde + NAD+ + H2O <=> Methylmalonate + NADH + H+ (R03869, EC 1.2.1.3). Catalysed by aldehyde dehydrogenase (NAD+): 138583794, aldh3a2b (138597647), aldh16a1 (138602739), 138604588, 138604592; aldehyde dehydrogenase family 9 member A1: aldh9a1a.1 (138607339), aldh9a1b (138611469); aldehyde dehydrogenase family 7 member A1: aldh7a1 (138607379).
Methylmalonate => (R)-Methylmalonyl-CoA. Methylmalonate + CoA + ATP <=> (R)-Methylmalonyl-CoA + AMP + Diphosphate (R03383, EC 6.2.1.-). Catalysed by malonyl-CoA/methylmalonyl-CoA synthetase: acsf3 (138586273).
(S)-Methylmalonate semialdehyde => Methylmalonate. Methylmalonate + Hydrogen peroxide <=> (S)-Methylmalonate semialdehyde + Oxygen + H2O (R03871, EC 1.2.3.1). Catalysed by aldehyde oxidase: aox6 (138603360).
3-Methylcrotonyl-CoA <=> 3-Hydroxyisovaleryl-CoA. 3-Hydroxyisovaleryl-CoA <=> 3-Methylcrotonyl-CoA + H2O (R04137, EC 4.2.1.17). Catalysed by enoyl-CoA hydratase: echs1; enoyl-CoA hydratase / 3-hydroxyacyl-CoA dehydrogenase / 3,2-trans-enoyl-CoA isomerase: ehhadh; enoyl-CoA hydratase / long-chain 3-hydroxyacyl-CoA dehydrogenase: hadhaa, hadhab.
Acetoacetate <=> Acetoacetyl-CoA. Succinyl-CoA + Acetoacetate <=> Succinate + Acetoacetyl-CoA (R00410, EC 2.8.3.5). Catalysed by 3-oxoacid CoA-transferase: oxct1a (138610106).
Acetoacetate => Acetoacetyl-CoA. ATP + Acetoacetate + CoA <=> AMP + Diphosphate + Acetoacetyl-CoA (R01357, EC 6.2.1.16). Catalysed by acetoacetyl-CoA synthetase: aacs (138610156).
L-Valine <=> 3-Methyl-2-oxobutanoic acid. L-Valine + 2-Oxoglutarate <=> 3-Methyl-2-oxobutanoic acid + L-Glutamate (R01214, EC 2.6.1.42). Catalysed by branched-chain amino acid aminotransferase: bcat1, bcat2.
(R)-3-Amino-2-methylpropanoate <=> 2-Methyl-3-oxopropanoate. (R)-3-Amino-2-methylpropanoate + Pyruvate <=> 2-Methyl-3-oxopropanoate + L-Alanine (R02050, EC 2.6.1.40). Catalysed by alanine-glyoxylate transaminase / (R)-3-amino-2-methylpropionate-pyruvate transaminase: 138602086.
2-Methyl-3-oxopropanoate => Propanoyl-CoA. 2-Methyl-3-oxopropanoate + CoA + NAD+ <=> Propanoyl-CoA + CO2 + NADH + H+ (R00922, EC 1.2.1.27). Catalysed by malonate-semialdehyde dehydrogenase (acetylating) / methylmalonate-semialdehyde dehydrogenase: 138583504.
L-Isoleucine <=> (S)-3-Methyl-2-oxopentanoic acid. L-Isoleucine + 2-Oxoglutarate <=> (S)-3-Methyl-2-oxopentanoic acid + L-Glutamate (R02199, EC 2.6.1.42). Catalysed by branched-chain amino acid aminotransferase: bcat1, bcat2.
L-3-Aminoisobutanoate <=> (S)-Methylmalonate semialdehyde. L-3-Aminoisobutanoate + 2-Oxoglutarate <=> (S)-Methylmalonate semialdehyde + L-Glutamate (R04188, EC 2.6.1.22). Catalysed by 4-aminobutyrate aminotransferase / (S)-3-amino-2-methylpropionate transaminase: abat (138602654).

## Modules complete in this genome
Leucine degradation, leucine => acetoacetate + acetyl-CoA (M00036)
Propanoyl-CoA metabolism, propanoyl-CoA => succinyl-CoA (M00741)
